Glycine biosynthesis in Weissella minor

Class: Amino-acid biosynthesis. Proteins placed by automatic annotation (unreviewed entries).

Sub-pathway: glycine from L-serine
Step 1 of 1: glycine hydroxymethyltransferase (EC 2.1.2.1). Genes: glyA (IV67_GL001102, A0A0R2JPG2)
  (6R)-5,10-methylene-5,6,7,8-tetrahydrofolate + glycine + H2O = (6S)-5,6,7,8-tetrahydrofolate + L-serine [RHEA:15481]
